A KEGG organism pathway
Organism: Prionailurus bengalensis (leopard cat) (Eukaryotes > Animals > Mammals > Carnivora)
Derived from the reference map by orthology, which does not show that the pathway is active here.

[Interactions and regulation (reference wiring, genes placed by orthology)]
  MDM2 inhibits TP53.
  CREBBP/EP300 inhibits TP53.
  PSMC1 inhibits RB1.

[Genes]
  PIK3CD (122482064): phosphatidylinositol 4,5-bisphosphate 3-kinase catalytic subunit delta isoform isoform X1 [K00922; EC 2.7.1.153]
  PIK3CA (122491710): phosphatidylinositol 4,5-bisphosphate 3-kinase catalytic subunit alpha isoform [K00922; EC 2.7.1.153]
  PIK3CB (122491934): LOW QUALITY PROTEIN: phosphatidylinositol 4,5-bisphosphate 3-kinase catalytic subunit beta isoform [K00922; EC 2.7.1.153]
  CDK1 (122492784): cyclin-dependent kinase 1 [K02087; EC 2.7.11.22, 2.7.11.23]
  CDK4 (122473830): cyclin-dependent kinase 4 isoform X1 [K02089; EC 2.7.11.22]
  CDK6 (122487880): cyclin-dependent kinase 6 [K02091; EC 2.7.11.22]
  ATP6V0D1 (122494381): V-type proton ATPase subunit d 1 [K02146]
  ATP6V0D2 (122495557): V-type proton ATPase subunit d 2 [K02146]
  BAD (122483950): bcl2-associated agonist of cell death [K02158]
  BAX (122494846): apoptosis regulator BAX isoform X1 [K02159]
  CASP3 (122470647): caspase-3 isoform X1 [K02187; EC 3.4.22.56]
  CDK2 (122473734): cyclin-dependent kinase 2 isoform X1 [K02206; EC 2.7.11.22]
  CHEK1 (122483117): serine/threonine-protein kinase Chk1 [K02216; EC 2.7.11.1]
  POLB (122472992): DNA polymerase beta [K02330; EC 2.7.7.7, 4.2.99.-]
  NFKB1 (122478010): nuclear factor NF-kappa-B p105 subunit isoform X1 [K02580]
  PIK3R3 (122480440): phosphatidylinositol 3-kinase regulatory subunit gamma [K02649]
  PIK3R2 (122487093): phosphatidylinositol 3-kinase regulatory subunit beta [K02649]
  PIK3R1 (122489641): phosphatidylinositol 3-kinase regulatory subunit alpha isoform X1 [K02649]
  HRAS (122484176): GTPase HRas isoform X1 [K02833]
  PSMC1 (122469436): 26S proteasome regulatory subunit 4 [K03062]
  TBPL2 (122467954): TATA box-binding protein-like 2 [K03120]
  TBPL1 (122490010): TATA box-binding protein-like 1 isoform X1 [K03120]
  TBP (122490211): TATA-box-binding protein [K03120]
  GTF2A1 (122469406): transcription initiation factor TFIIA large subunit [K03122]
  GTF2A1L (122496829): transcription initiation factor TFIIA large subunit [K03122]
  GTF2A2 (122468572): transcription initiation factor TFIIA small subunit [K03123]
  GTF2B (122480741): transcription initiation factor TFIIB [K03124]
  GTF2E1 (122491486): transcription initiation factor TFIIE subunit alpha [K03136]
  GTF2E2 (122471794): transcription initiation factor TFIIE subunit beta [K03137]
  GTF2H1 (122484418): transcription initiation factor TFIIH subunit 1 [K03141]
  122486878: transcription initiation factor TFIIH subunit 2 [K03142]
  GTF2H3 (122470141): transcription initiation factor TFIIH subunit 3 [K03143]
  GTF2H4 (122489336): transcription initiation factor TFIIH subunit 4 [K03144]
  LTBR (122473519): tumor necrosis factor receptor superfamily member 3 [K03159]
  TRADD (122494374): tumor necrosis factor receptor type 1-associated DEATH domain protein [K03171]
  TRAF1 (122475453): TNF receptor-associated factor 1 [K03172]
  TRAF2 (122474992): TNF receptor-associated factor 2 isoform X1 [K03173; EC 2.3.2.27]
  TRAF3 (122469573): TNF receptor-associated factor 3 isoform X1 [K03174]
  CDC20 (122480379): cell division cycle 20, cofactor of APC complex [K03363]
  SKP2 (122494612): S-phase kinase-associated protein 2 isoform X1 [K03875]
  122486797: LOW QUALITY PROTEIN: complement C3-like [K03990]
  122486798: complement C3-like [K03990]
  122486799: complement C3-like [K03990]
  122487178: C-C chemokine receptor type 3-like [K04178]
  CCR4 (122492190): C-C chemokine receptor type 4 [K04179]
  122487181: C-C chemokine receptor type 5-like [K04180]
  CCR8 (122492427): C-C chemokine receptor type 8 [K04183]
  PRKACB (122480698): cAMP-dependent protein kinase catalytic subunit beta isoform X1 [K04345; EC 2.7.11.11]
  PRKACA (122486980): cAMP-dependent protein kinase catalytic subunit alpha isoform X1 [K04345; EC 2.7.11.11]
  GRB2 (122485897): growth factor receptor-bound protein 2 [K04364]
  MAPK1 (122470517): mitogen-activated protein kinase 1 [K04371; EC 2.7.11.24]
  MAPK3 (122471493): mitogen-activated protein kinase 3 isoform X1 [K04371; EC 2.7.11.24]
  ATF4 (122472782): cyclic AMP-dependent transcription factor ATF-4 [K04374]
  SRF (122489541): serum response factor [K04378]
  RAC1 (122471262): ras-related C3 botulinum toxin substrate 1 isoform X1 [K04392]
  122474541: LOW QUALITY PROTEIN: ras-related C3 botulinum toxin substrate 1-like [K04392]
  CDC42 (122480065): cell division control protein 42 homolog isoform X1 [K04393]
  122480120: LOW QUALITY PROTEIN: cell division control protein 42 homolog [K04393]
  CASP8 (122481641): caspase-8 [K04398; EC 3.4.22.61]
  MAPKAPK2 (122476270): MAP kinase-activated protein kinase 2 isoform X1 [K04443; EC 2.7.11.1]
  JUN (122480569): transcription factor AP-1 [K04448]
  ATF2 (122481480): cyclic AMP-dependent transcription factor ATF-2 isoform X1 [K04450]
  TP53 (122484900): cellular tumor antigen p53 isoform X1 [K04451]
  NFKB2 (122493183): nuclear factor NF-kappa-B p100 subunit isoform X1 [K04469]
  CREBBP (122471738): CREB-binding protein isoform X1 [K04498; EC 2.3.1.48]
  EP300 (122472804): histone acetyltransferase p300 isoform X1 [K04498; EC 2.3.1.48]
  CCND1 (122484101): G1/S-specific cyclin-D1 [K04503]
  RHOA (122488710): transforming protein RhoA [K04513]
  RBL1 (122496302): retinoblastoma-like protein 1 isoform X1 [K04681]
  122475138: cyclin-dependent kinase inhibitor 2B [K04685]
  STAT3 (122485601): signal transducer and activator of transcription 3 isoform X1 [K04692]
  IRF9 (122468927): interferon regulatory factor 9 isoform X1 [K04693]
  NFKBIA (122469008): NF-kappa-B inhibitor alpha [K04734]
  RELA (122484468): transcription factor p65 [K04735]
  IL6ST (122489075): interleukin-6 receptor subunit beta [K05060]
  IRF3 (122493856): interferon regulatory factor 3 isoform X1 [K05411]
  ACTN1 (122467778): alpha-actinin-1 isoform X1 [K05699]
  ACTN4 (122494093): alpha-actinin-4 isoform X1 [K05699]
  SRC (122496297): proto-oncogene tyrosine-protein kinase Src isoform X1 [K05704; EC 2.7.10.2]
  PXN (122470298): paxillin isoform X1 [K05760]
  GSN (122475011): gelsolin [K05768]
  SCIN (122487938): gelsolin [K05768]
  LYN (122495424): tyrosine-protein kinase Lyn isoform X1 [K05854; EC 2.7.10.2]
  SYK (122475247): tyrosine-protein kinase SYK isoform X1 [K05855; EC 2.7.10.2]
  CREB1 (122481695): cyclic AMP-responsive element-binding protein 1 isoform X1 [K05870]
  RBPJ (122478974): recombining binding protein suppressor of hairless isoform X1 [K06053]
  RBPJL (122496218): recombining binding protein suppressor of hairless-like protein [K06053]
  KAT2A (122485594): histone acetyltransferase KAT2A [K06062; EC 2.3.1.48]
  KAT2B (122492037): histone acetyltransferase KAT2B [K06062; EC 2.3.1.48]
  SNW1 (122469390): SNW domain-containing protein 1 [K06063]
  HDAC1 (122480238): histone deacetylase 1 isoform X1 [K06067; EC 3.5.1.98]
  HDAC2 (122489890): histone deacetylase 2 isoform X1 [K06067; EC 3.5.1.98]
  RB1 (122482016): retinoblastoma-associated protein [K06618]
  122475137: cyclin-dependent kinase inhibitor 2A-like isoform X1 [K06621]
  CDKN1B (122473385): cyclin-dependent kinase inhibitor 1B [K06624]
  CDKN1A (122489448): cyclin-dependent kinase inhibitor 1 [K06625]
  CCNE1 (122494162): G1/S-specific cyclin-E1 [K06626]
  CCNE2 (122495617): G1/S-specific cyclin-E2 [K06626]
  CCNA2 (122476514): cyclin-A2 [K06627]
  CCNA1 (122481431): cyclin-A1 isoform X1 [K06627]
  122475103: 14-3-3 protein epsilon [K06630]
  YWHAE (122485132): 14-3-3 protein epsilon [K06630]
  MDM2 (122474007): E3 ubiquitin-protein ligase Mdm2 isoform X1 [K06643; EC 2.3.2.27]
  MAD1L1 (122471213): mitotic spindle assembly checkpoint protein MAD1 [K06679]
  122478235: DLA class I histocompatibility antigen, A9/A9 alpha chain-like isoform X1 [K06751]
  122478237: H-2 class I histocompatibility antigen, alpha chain-like isoform X1 [K06751]
  122478281: H-2 class I histocompatibility antigen, alpha chain-like isoform X1 [K06751]
  122485805: H-2 class I histocompatibility antigen, Q10 alpha chain-like isoform X1 [K06751]
  122489345: class I histocompatibility antigen, Gogo-B*0101 alpha chain-like isoform X1 [K06751]
  122489346: LOW QUALITY PROTEIN: class I histocompatibility antigen, Gogo-C*0203 alpha chain-like [K06751]
  122489348: patr class I histocompatibility antigen, alpha chain E-like isoform X1 [K06751]
  122489349: DLA class I histocompatibility antigen, A9/A9 alpha chain-like isoform X1 [K06751]
  122490428: LOW QUALITY PROTEIN: class I histocompatibility antigen, Gogo-B*0102 alpha chain [K06751]
  IKBKG (122477442): NF-kappa-B essential modulator isoform X1 [K07210]
  KRAS (122473961): GTPase KRas [K07827]
  NRAS (122480981): GTPase NRas [K07828]
  RASA2 (122491919): LOW QUALITY PROTEIN: ras GTPase-activating protein 2 [K08053]
  HPN (122495012): serine protease hepsin [K08665; EC 3.4.21.106]
  CREB5 (122488047): cyclic AMP-responsive element-binding protein 5 isoform X1 [K09047]
  CREB3 (122474966): cyclic AMP-responsive element-binding protein 3 [K09048]
  CREB3L4 (122476151): cyclic AMP-responsive element-binding protein 3-like protein 4 isoform X1 [K09048]
  CREB3L1 (122483751): cyclic AMP-responsive element-binding protein 3-like protein 1 [K09048]
  CREB3L3 (122486712): cyclic AMP-responsive element-binding protein 3-like protein 3 isoform X1 [K09048]
  CREB3L2 (122488369): cyclic AMP-responsive element-binding protein 3-like protein 2 isoform X1 [K09048]
  ATF6B (122478274): cyclic AMP-dependent transcription factor ATF-6 beta isoform X1 [K09049]
  REL (122496880): proto-oncogene c-Rel [K09254]
  IRF7 (122484171): interferon regulatory factor 7 isoform X1 [K09447]
  DNAJA3 (122471726): DnaJ homolog subfamily A member 3 [K09504]
  TRAF5 (122476367): TNF receptor-associated factor 5 isoform X1 [K09849]
  PMAIP1 (122470816): phorbol-12-myristate-13-acetate-induced protein 1 [K10131]
  CCND2 (122472689): G1/S-specific cyclin-D2 [K10151]
  CCND3 (122489512): G1/S-specific cyclin-D3 isoform X1 [K10152]
  UBE3A (122468351): ubiquitin-protein ligase E3A isoform X1 [K10587; EC 2.3.2.26]
  DDB1 (122483848): DNA damage-binding protein 1 [K10610]
  UBR4 (122480009): E3 ubiquitin-protein ligase UBR4 isoform X1 [K10691; EC 2.3.2.27]
  JAK1 (122480600): tyrosine-protein kinase JAK1 [K11217; EC 2.7.10.2]
  JAK3 (122487079): tyrosine-protein kinase JAK3 [K11218; EC 2.7.10.2]
  122485600: signal transducer and activator of transcription 5A isoform X1 [K11223]
  STAT5B (122485599): signal transducer and activator of transcription 5B isoform X1 [K11224]
  122481093: histone H2B type 2-E-like [K11252]
  122481099: histone H2B type 2-E [K11252]
  122489131: histone H2B type 1-C/E/F/G/I [K11252]
  122489132: histone H2B type 1-C/E/F/G/I [K11252]
  122490296: histone H2B type 1-A [K11252]
  122490308: histone H2B type 1-K-like [K11252]
  122492337: histone H2B type 2-E1-like [K11252]
  122481096: histone H4 [K11254]
  HDAC3 (122484040): histone deacetylase 3 isoform X1 [K11404; EC 3.5.1.98]
  HDAC8 (122476941): histone deacetylase 8 isoform X1 [K11405; EC 3.5.1.98]
  HDAC4 (122481980): histone deacetylase 4 isoform X1 [K11406; EC 3.5.1.98]
  HDAC5 (122485668): histone deacetylase 5 isoform X1 [K11406; EC 3.5.1.98]
  HDAC6 (122476850): histone deacetylase 6 isoform X1 [K11407; EC 3.5.1.98]
  HDAC7 (122473327): histone deacetylase 7 isoform X1 [K11408; EC 3.5.1.98]
  HDAC9 (122487968): histone deacetylase 9 isoform X1 [K11409; EC 3.5.1.98]
  HDAC11 (122487555): histone deacetylase 11 [K11418; EC 3.5.1.98]
  DDX3X (122477572): ATP-dependent RNA helicase DDX3X isoform X1 [K11594; EC 5.6.2.7]
  CHD4 (122472365): LOW QUALITY PROTEIN: chromodomain-helicase-DNA-binding protein 4 [K11643; EC 5.6.2.-]
  USP7 (122471683): LOW QUALITY PROTEIN: ubiquitin carboxyl-terminal hydrolase 7 [K11838; EC 3.4.19.12]
  DLG1 (122491584): disks large homolog 1 isoform X1 [K12076]
  EGR2 (122492798): E3 SUMO-protein ligase EGR2 isoform X1 [K12496]
  EGR3 (122472271): early growth response protein 3 isoform X1 [K12497]
  HNRNPK (122474476): heterogeneous nuclear ribonucleoprotein K isoform X1 [K12886]
  BAK1 (122489414): bcl-2 homologous antagonist/killer [K14021]
  VDAC3 (122472978): voltage-dependent anion channel protein 3 [K15041]
  122490092: voltage-dependent anion channel protein 3 [K15041]
  VAC14 (122494438): vacuole morphology and inheritance protein 14 [K15305]
  RANBP1 (122471018): Ran-binding protein 1 [K15306]
  SP100 (122481883): nuclear autoantigen Sp-100 isoform X1 [K15413]
  SND1 (122488209): staphylococcal nuclease domain-containing protein 1 [K15979]
  MRPS18B (122489322): small subunit ribosomal protein S18b, mitochondrial [K16174]
  SCRIB (122495906): protein scribble homolog isoform X1 [K16175]
  EIF2AK2 (122497263): interferon-induced, double-stranded RNA-activated protein kinase [K16195; EC 2.7.11.1]
  122470778: 14-3-3 protein beta/theta/zeta [K16197]
  122494329: 14-3-3 protein beta/theta/zeta [K16197]
  YWHAZ (122495670): 14-3-3 protein beta/theta/zeta [K16197]
  YWHAB (122496226): 14-3-3 protein beta/theta/zeta [K16197]
  YWHAQ (122497484): 14-3-3 protein beta/theta/zeta [K16197]
  YWHAH (122470403): 14-3-3 protein eta [K16198]
  YWHAG (122471343): 14-3-3 protein gamma [K16198]
  RBL2 (122494201): retinoblastoma-like protein 2 [K16332]
  HDAC10 (122472986): polyamine deacetylase HDAC10 isoform X1 [K18671; EC 3.5.1.98]

Name of this pathway: Viral carcinogenesis - Prionailurus bengalensis (leopard cat)
KEGG pathway pbg05203
Class: Human Diseases > Cancer: overview
